Isopentenyl diphosphate biosynthesis via DXP pathway in Mycolicibacterium madagascariense

Class: Isoprenoid biosynthesis. Proteins placed by automatic annotation (unreviewed entries).

Sub-pathway: isopentenyl diphosphate from 1-deoxy-D-xylulose 5-phosphate
Step 1 of 6: 1-deoxy-D-xylulose-5-phosphate reductoisomerase (EC 1.1.1.267). Genes: dxr (MMAD_22250, A0A7I7XFF3)
  2-C-methyl-D-erythritol 4-phosphate + NADP(+) = 1-deoxy-D-xylulose 5-phosphate + NADPH + H(+) [RHEA:13717]
Step 3 of 6: 4-(cytidine 5'-diphospho)-2-C-methyl-D-erythritol kinase (EC 2.7.1.148). Genes: ispE (MMAD_43760, A0A7I7XLH5)
  4-CDP-2-C-methyl-D-erythritol + ATP = 4-CDP-2-C-methyl-D-erythritol 2-phosphate + ADP + H(+) [RHEA:18437]
Step 4 of 6: 2-C-methyl-D-erythritol 2,4-cyclodiphosphate synthase (EC 4.6.1.12). Genes: ispF (MMAD_48790, A0A7I7XN10)
  4-CDP-2-C-methyl-D-erythritol 2-phosphate = 2-C-methyl-D-erythritol 2,4-cyclic diphosphate + CMP [RHEA:23864]
Step 5 of 6: (E)-4-hydroxy-3-methylbut-2-enyl-diphosphate synthase (flavodoxin) (EC 1.17.7.3). Genes: ispG (MMAD_22270, A0A7I7XFH7)
  (2E)-4-hydroxy-3-methylbut-2-enyl diphosphate + oxidized [flavodoxin] + H2O + 2 H(+) = 2-C-methyl-D-erythritol 2,4-cyclic diphosphate + reduced [flavodoxin] [RHEA:43604]
Step 6 of 6: 4-hydroxy-3-methylbut-2-enyl diphosphate reductase (EC 1.17.7.4). Genes: ispH (MMAD_42660, A0A7I7XL65)
  dimethylallyl diphosphate + 2 oxidized [2Fe-2S]-[ferredoxin] + H2O = (2E)-4-hydroxy-3-methylbut-2-enyl diphosphate + 2 reduced [2Fe-2S]-[ferredoxin] + 2 H(+) [RHEA:24825]
  isopentenyl diphosphate + 2 oxidized [2Fe-2S]-[ferredoxin] + H2O = (2E)-4-hydroxy-3-methylbut-2-enyl diphosphate + 2 reduced [2Fe-2S]-[ferredoxin] + 2 H(+) [RHEA:24488]
